Organism: Zea mays NC350
Source: MaizeGDB_E2P2_NC350 E2P2 pathway table (computationally predicted pathway/genome database)

Reaction steps:
1. L-leucine + 2-oxoglutarate <=> L-glutamate + 4-methyl-2-oxopentanoate (EC 2.6.1.6, 2.6.1.42)
   no enzyme is linked to this step in the database
2. 4-methyl-2-oxopentanoate + coenzyme A + NAD+ => isovaleryl-CoA + CO2 + NADH (EC 1.2.1.25)
   no enzyme is linked to this step in the database
3. isovaleryl-CoA + an oxidized electron-transfer flavoprotein + H+ => 3-methylcrotonyl-CoA + a reduced electron-transfer flavoprotein (EC 1.3.8.4)
   enzyme: isovaleryl-CoA dehydrogenase, encoded by Zm00036ab273750, Zm00036ab366250
4. 3-methylcrotonyl-CoA + hydrogen carbonate + ATP => 3-methylglutaconyl-CoA + ADP + phosphate + H+ (EC 6.4.1.4)
   enzyme: methylcrotonoyl-CoA carboxylase, encoded by Zm00036ab032100, Zm00036ab184700, Zm00036ab343680
5. H2O + 3-methylglutaconyl-CoA => (S)-3-hydroxy-3-methylglutaryl-CoA (EC 4.2.1.18)
   enzyme: methylglutaconyl-CoA hydratase, encoded by Zm00036ab102760, Zm00036ab255170, Zm00036ab255180
6. (S)-3-hydroxy-3-methylglutaryl-CoA => acetoacetate + acetyl-CoA (EC 4.1.3.4)
   enzyme: hydroxymethylglutaryl-CoA lyase, encoded by Zm00036ab201270, Zm00036ab343290

Genes (10): Zm00036ab273750, Zm00036ab366250, Zm00036ab032100, Zm00036ab184700, Zm00036ab343680, Zm00036ab102760, Zm00036ab255170, Zm00036ab255180, Zm00036ab201270, Zm00036ab343290

Pathway name: L-leucine degradation I

Identifier: LEU-DEG2-PWY
Pathway class: L-leucine Degradation
Evidence in the reference record: computational

Summary (from the reference record of this pathway):
In plants the branched-chain amino acids, leucine, isoleucine and valine, can be broken down. The end products of the catabolic pathways, acetyl-CoA, propionyl-CoA and acetoacetate, enter the TCA cycle to generate energy. The branched-chain amino acids promote their own degradations, but only during seed germination, senescence, or under sugar starvation. It suggests the degradation pathways provide alternative carbon sources for the plant during severe conditions. In addition, the branched-chain amino acids and their derived alpha-keto acids are cytotoxic. Thus the degradation pathways may be an important detoxification mechanism to prevent their build-up. Degradation of the three branched-chain amino acids shares the same enzymes for the initial steps. All the Arabidopsis enzymes for leucine degradation have been detected in mitochondria [PMID 14764908], suggesting a mitochondrial location of the pathway. A few later step enzymes for isoleucine and valine degradation were not detected in this organelle. Rather, they were found in peroxisomes. It is possible that the degradation of isoleucine and valine spans mitochondria and peroxisomes in Arabidopsis [PMID 14764908]. In some other plants including mung bean and sunflower, isolated peroxisomes can convert labeled branched-chain amino acids to propionyl- and acetyl-CoAs. It indicates peroxisomes could be the sole location of branched-chain amino acid degradation pathways in certain species [PMID 16666252, 16667190].
